Transport, extracellular in Dermacoccus sp Ellin185
Subsystem of AGORA2 Dermacoccus sp Ellin185, a genome-scale metabolic model of Dermacoccus sp Ellin185, version 2.01. It holds 95 reactions and 70 genes.

reaction | equation | compartment | EC | gene rule | PMID
meso-2,6-Diaminoheptanedioate transport via proton symport, reversible | meso-2,6-Diaminoheptanedioate [extracellular space] + proton [extracellular space] ⇌ meso-2,6-Diaminoheptanedioate [cytosol] + proton [cytosol] | several | - | - | -
Transport of 4-Aminobutyrate  via Proton Symport, Reversible | 4-Aminobutanoate [extracellular space] + proton [extracellular space] ⇌ 4-Aminobutanoate [cytosol] + proton [cytosol] | several | - | HMPREF0321_RS11945 or HMPREF0321_RS06380 | -
acetate transporter | Acetate [extracellular space] ⇌ Acetate [cytosol] | several | - | - | -
L-alanyl-L-aspartate transport via ABC system | L-alanyl-L-aspartate [extracellular space] + ATP [cytosol] + Water [cytosol] → ADP [cytosol] + L-alanyl-L-aspartate [cytosol] + proton [cytosol] + hydrogenphosphate [cytosol] | several | - | (HMPREF0321_RS02320 or HMPREF0321_RS02295) or HMPREF0321_RS02300 or HMPREF0321_RS02325 or (HMPREF0321_RS02335 or HMPREF0321_RS02290) | -
L-alanyl-L-glutamine transport via ABC system | L-alanyl-L-glutamine [extracellular space] + ATP [cytosol] + Water [cytosol] → ADP [cytosol] + L-alanyl-L-glutamine [cytosol] + proton [cytosol] + hydrogenphosphate [cytosol] | several | - | (HMPREF0321_RS02295 or HMPREF0321_RS02320) or HMPREF0321_RS02300 or HMPREF0321_RS02325 or (HMPREF0321_RS02335 or HMPREF0321_RS02290) | -
L-alanyl-L-glutamate transport via ABC system | L-alanyl-L-glutamate [extracellular space] + ATP [cytosol] + Water [cytosol] → ADP [cytosol] + L-alanyl-L-glutamate [cytosol] + proton [cytosol] + hydrogenphosphate [cytosol] | several | - | (HMPREF0321_RS02320 or HMPREF0321_RS02295) or HMPREF0321_RS02300 or HMPREF0321_RS02325 or (HMPREF0321_RS02290 or HMPREF0321_RS02335) | -
L-alanylglycine transport via ABC system | L-alanylglycine [extracellular space] + ATP [cytosol] + Water [cytosol] → ADP [cytosol] + L-alanylglycine [cytosol] + proton [cytosol] + hydrogenphosphate [cytosol] | several | - | (HMPREF0321_RS02295 or HMPREF0321_RS02320) or HMPREF0321_RS02300 or HMPREF0321_RS02325 or (HMPREF0321_RS02335 or HMPREF0321_RS02290) | -
L-alanyl-L-histidine transport via ABC system | L-alanyl-L-histidine [extracellular space] + ATP [cytosol] + Water [cytosol] → ADP [cytosol] + L-alanyl-L-histidine [cytosol] + proton [cytosol] + hydrogenphosphate [cytosol] | several | - | (HMPREF0321_RS02320 or HMPREF0321_RS02295) or HMPREF0321_RS02300 or HMPREF0321_RS02325 or (HMPREF0321_RS02290 or HMPREF0321_RS02335) | -
L-alanyl-L-leucine transport via ABC system | L-alanyl-L-leucine [extracellular space] + ATP [cytosol] + Water [cytosol] → ADP [cytosol] + L-alanyl-L-leucine [cytosol] + proton [cytosol] + hydrogenphosphate [cytosol] | several | - | (HMPREF0321_RS02320 or HMPREF0321_RS02295) or HMPREF0321_RS02300 or HMPREF0321_RS02325 or (HMPREF0321_RS02335 or HMPREF0321_RS02290) | -
L-alanyl-L-threonine transport via ABC system | L-alanyl-L-threonine [extracellular space] + ATP [cytosol] + Water [cytosol] → ADP [cytosol] + L-alanyl-L-threonine [cytosol] + proton [cytosol] + hydrogenphosphate [cytosol] | several | - | (HMPREF0321_RS02295 or HMPREF0321_RS02320) or HMPREF0321_RS02300 or HMPREF0321_RS02325 or (HMPREF0321_RS02335 or HMPREF0321_RS02290) | -
Allatoin transport in via proton symport | Allantoin [extracellular space] + proton [extracellular space] ⇌ Allantoin [cytosol] + proton [cytosol] | several | - | HMPREF0321_RS08570 | -
L arginine transport in via proton symport | L-arginine [extracellular space] + proton [extracellular space] → L-arginine [cytosol] + proton [cytosol] | several | - | - | -
L-asparagine reversible transport via proton symport | L-asparagine [extracellular space] + proton [extracellular space] ⇌ L-asparagine [cytosol] + proton [cytosol] | several | - | - | -
arsenite transport via diffusion | arsenite [extracellular space] ⇌ arsenite [cytosol] | several | - | HMPREF0321_RS03670 | -
Arsenate transport via permease | arsenate [extracellular space] ⇌ arsenate [cytosol] | several | - | HMPREF0321_RS03670 | -
Calcium transport via proton antiport, irreversible | calcium(2+) [extracellular space] + proton [cytosol] → calcium(2+) [cytosol] + proton [extracellular space] | several | - | HMPREF0321_RS04575 | -
cadmium transport out via ABC system | ATP [cytosol] + Cadmium [cytosol] + Water [cytosol] → ADP [cytosol] + Cadmium [extracellular space] + proton [cytosol] + hydrogenphosphate [cytosol] | several | 3.6.3.3, 3.6.3.46 | HMPREF0321_RS05930 or HMPREF0321_RS07595 or HMPREF0321_RS07910 or HMPREF0321_RS05915 or HMPREF0321_RS04870 | -
cadmium transport out via antiport, reversible | Cadmium [cytosol] + proton [extracellular space] + potassium [extracellular space] ⇌ Cadmium [extracellular space] + proton [cytosol] + potassium [cytosol] | several | - | HMPREF0321_RS11970 or HMPREF0321_RS07625 | -
potassium transport via uniport reversible (facilitated diffusion) | potassium [extracellular space] ⇌ potassium [cytosol] | several | - | - | -
potassium proton antiporter irreversible | proton [extracellular space] + potassium [cytosol] → proton [cytosol] + potassium [extracellular space] | several | - | HMPREF0321_RS06710 or HMPREF0321_RS06715 | -
H+/K+ Gastric/Non-Gastric P-ATPase And ABC ATPase | ATP [cytosol] + Water [cytosol] + potassium [extracellular space] → ADP [cytosol] + proton [extracellular space] + potassium [cytosol] + hydrogenphosphate [cytosol] | several | 3.6.3.10, 3.6.3.12 | HMPREF0321_RS02980 or HMPREF0321_RS02985 or HMPREF0321_RS02975 | -
Zinc transport out via antiport | proton [extracellular space] + potassium [extracellular space] + Zinc [cytosol] ⇌ proton [cytosol] + potassium [cytosol] + Zinc [extracellular space] | several | - | HMPREF0321_RS11970 or HMPREF0321_RS07625 | -
zinc transport via ABC system | ATP [cytosol] + Water [cytosol] + Zinc [extracellular space] → ADP [cytosol] + proton [cytosol] + hydrogenphosphate [cytosol] + Zinc [cytosol] | several | 3.6.3.5 | HMPREF0321_RS03505 and HMPREF0321_RS03495 and HMPREF0321_RS03500 | -
L-cysteinylglycine transport via ABC system | ATP [cytosol] + L-cysteinylglycine [extracellular space] + Water [cytosol] → ADP [cytosol] + L-cysteinylglycine [cytosol] + proton [cytosol] + hydrogenphosphate [cytosol] | several | - | (HMPREF0321_RS02295 or HMPREF0321_RS02320) or HMPREF0321_RS02300 or HMPREF0321_RS02325 or (HMPREF0321_RS02335 or HMPREF0321_RS02290) | -
choline transport via proton symport, reversible | Choline [extracellular space] + proton [extracellular space] ⇌ Choline [cytosol] + proton [cytosol] | several | - | HMPREF0321_RS06890 or HMPREF0321_RS06795 | -
CO2 Transporter via Diffusion | Carbon dioxide [extracellular space] ⇌ Carbon dioxide [cytosol] | several | - | - | -
cobalt transport in/out via permease (no H+) | Co2+ [cytosol] ⇌ Co2+ [extracellular space] | several | - | HMPREF0321_RS14110 or HMPREF0321_RS00035 or HMPREF0321_RS13420 | -
cytosine transport inout via proton symporter | cytosine [extracellular space] + proton [extracellular space] ⇌ cytosine [cytosol] + proton [cytosol] | several | - | HMPREF0321_RS08570 | -
D-Alanine Transport via Proton Symport | D-alanine [extracellular space] + proton [extracellular space] ⇌ D-alanine [cytosol] + proton [cytosol] | several | - | (HMPREF0321_RS11085 or HMPREF0321_RS04030) or ((HMPREF0321_RS04030 or HMPREF0321_RS11085) and unknown gene) | -
Gemcitabine (2,2-difluorodeoxycytidine) Purine nucleoside ABC transporter | ATP [cytosol] + Gemcitabine [extracellular space] + Water [cytosol] → ADP [cytosol] + Gemcitabine [cytosol] + proton [cytosol] + hydrogenphosphate [cytosol] | several | - | - | -
2,2-Difluorodeoxyuridine export | 2,2-Difluorodeoxyuridine [cytosol] → 2,2-Difluorodeoxyuridine [extracellular space] | several | - | - | -
d_Serine transport via proton symport | proton [extracellular space] + D-serine [extracellular space] ⇌ proton [cytosol] + D-serine [cytosol] | several | - | HMPREF0321_RS11085 or HMPREF0321_RS04030 | -
iron (II) transport via ABC system | ATP [cytosol] + Fe2+ [extracellular space] + Water [cytosol] → ADP [cytosol] + Fe2+ [cytosol] + proton [cytosol] + hydrogenphosphate [cytosol] | several | - | - | -
iron (III) transport via ABC system | ATP [cytosol] + Fe3+ [extracellular space] + Water [cytosol] → ADP [cytosol] + Fe3+ [cytosol] + proton [cytosol] + hydrogenphosphate [cytosol] | several | 3.6.3.30 | - | -
iron III transport | Fe3+ [extracellular space] → Fe3+ [cytosol] | several | - | HMPREF0321_RS09240 and HMPREF0321_RS09235 | -
Folate Transport via Proton Symport | Folate [extracellular space] + proton [extracellular space] ⇌ Folate [cytosol] + proton [cytosol] | several | - | - | -
formate transport in via proton symport | Formate [extracellular space] + proton [extracellular space] ⇌ Formate [cytosol] + proton [cytosol] | several | - | HMPREF0321_RS13650 | -
Glycyl-L-asparagine transport via ABC system | ATP [cytosol] + Glycyl-L-asparagine [extracellular space] + Water [cytosol] → ADP [cytosol] + Glycyl-L-asparagine [cytosol] + proton [cytosol] + hydrogenphosphate [cytosol] | several | - | (HMPREF0321_RS02295 or HMPREF0321_RS02320) or HMPREF0321_RS02300 or HMPREF0321_RS02325 or (HMPREF0321_RS02335 or HMPREF0321_RS02290) | -
Glycyl-L-aspartate transport via ABC system | ATP [cytosol] + Glycyl-L-aspartate [extracellular space] + Water [cytosol] → ADP [cytosol] + Glycyl-L-aspartate [cytosol] + proton [cytosol] + hydrogenphosphate [cytosol] | several | - | (HMPREF0321_RS02295 or HMPREF0321_RS02320) or HMPREF0321_RS02300 or HMPREF0321_RS02325 or (HMPREF0321_RS02335 or HMPREF0321_RS02290) | -
Glycine betaine transport via ABC system | ATP [cytosol] + glycine betaine [extracellular space] + Water [cytosol] → ADP [cytosol] + glycine betaine [cytosol] + proton [cytosol] + hydrogenphosphate [cytosol] | several | - | HMPREF0321_RS06635 | -
sn-Glycerol 3-phosphate transport via ABC system | ATP [cytosol] + Glycerol 3-phosphate [extracellular space] + Water [cytosol] → ADP [cytosol] + Glycerol 3-phosphate [cytosol] + proton [cytosol] + hydrogenphosphate [cytosol] | several | 3.6.3.20 | HMPREF0321_RS04185 or HMPREF0321_RS04180 or HMPREF0321_RS04175 or HMPREF0321_RS04170 | -
Gly-Cys ABC transporter | ATP [cytosol] + Gly-Cys [extracellular space] + Water [cytosol] → ADP [cytosol] + Gly-Cys [cytosol] + proton [cytosol] + hydrogenphosphate [cytosol] | several | - | (HMPREF0321_RS02320 or HMPREF0321_RS02295) or HMPREF0321_RS02300 or HMPREF0321_RS02325 or (HMPREF0321_RS02290 or HMPREF0321_RS02335) | -
Glycerol Transport via Channel | Glycerol [cytosol] ⇌ Glycerol [extracellular space] | several | - | HMPREF0321_RS11900 | -
Glycyl-L-glutamine transport via ABC system | ATP [cytosol] + Glycyl-L-glutamine [extracellular space] + Water [cytosol] → ADP [cytosol] + Glycyl-L-glutamine [cytosol] + proton [cytosol] + hydrogenphosphate [cytosol] | several | - | (HMPREF0321_RS02295 or HMPREF0321_RS02320) or HMPREF0321_RS02300 or HMPREF0321_RS02325 or (HMPREF0321_RS02290 or HMPREF0321_RS02335) | -
Glycyl-L-glutamate transport via ABC system | ATP [cytosol] + Glycyl-L-glutamate [extracellular space] + Water [cytosol] → ADP [cytosol] + Glycyl-L-glutamate [cytosol] + proton [cytosol] + hydrogenphosphate [cytosol] | several | - | (HMPREF0321_RS02295 or HMPREF0321_RS02320) or HMPREF0321_RS02300 or HMPREF0321_RS02325 or (HMPREF0321_RS02335 or HMPREF0321_RS02290) | -
Transport of Glycylleucine by the Apical Pept1 Amino Acid Transporters | Glycylleucine [extracellular space] + proton [extracellular space] → Glycylleucine [cytosol] + proton [cytosol] | several | - | (HMPREF0321_RS02295 or HMPREF0321_RS02320) or HMPREF0321_RS02300 or HMPREF0321_RS02325 or (HMPREF0321_RS02335 or HMPREF0321_RS02290) | -
Glycyl-L-methionine transport via ABC system | ATP [cytosol] + Glycyl-L-methionine [extracellular space] + Water [cytosol] → ADP [cytosol] + Glycyl-L-methionine [cytosol] + proton [cytosol] + hydrogenphosphate [cytosol] | several | - | (HMPREF0321_RS02320 or HMPREF0321_RS02295) or HMPREF0321_RS02300 or HMPREF0321_RS02325 or (HMPREF0321_RS02335 or HMPREF0321_RS02290) | -
Glycyl-L-phenylalanine transport via ABC system | ATP [cytosol] + Glycylphenylalanine [extracellular space] + Water [cytosol] → ADP [cytosol] + Glycylphenylalanine [cytosol] + proton [cytosol] + hydrogenphosphate [cytosol] | several | - | (HMPREF0321_RS02295 or HMPREF0321_RS02320) or HMPREF0321_RS02300 or HMPREF0321_RS02325 or (HMPREF0321_RS02335 or HMPREF0321_RS02290) | -
Glycyl-L-proline transport via ABC system | ATP [cytosol] + Glycylproline [extracellular space] + Water [cytosol] → ADP [cytosol] + Glycylproline [cytosol] + proton [cytosol] + hydrogenphosphate [cytosol] | several | - | (HMPREF0321_RS02295 or HMPREF0321_RS02320) or HMPREF0321_RS02300 or HMPREF0321_RS02325 or (HMPREF0321_RS02290 or HMPREF0321_RS02335) | -
Glycyl-L-tyrosine transport via ABC system | ATP [cytosol] + Glycyl-L-tyrosine [extracellular space] + Water [cytosol] → ADP [cytosol] + Glycyl-L-tyrosine [cytosol] + proton [cytosol] + hydrogenphosphate [cytosol] | several | - | (HMPREF0321_RS02320 or HMPREF0321_RS02295) or HMPREF0321_RS02300 or HMPREF0321_RS02325 or (HMPREF0321_RS02290 or HMPREF0321_RS02335) | -
Glycine Reversible Transport via Proton Symport | Glycine [extracellular space] + proton [extracellular space] ⇌ Glycine [cytosol] + proton [cytosol] | several | - | HMPREF0321_RS04030 or HMPREF0321_RS11085 | -
H2O Transport via Diffusion | Water [extracellular space] ⇌ Water [cytosol] | several | - | - | -
Heme transport via ABC system | ATP [cytosol] + Water [cytosol] + Protoheme [extracellular space] → ADP [cytosol] + proton [cytosol] + Protoheme [cytosol] + hydrogenphosphate [cytosol] | several | 3.6.3.41 | - | -
Mercury (Hg+2) ABC transporter | ATP [cytosol] + Water [cytosol] + Hg2+ [cytosol] → ADP [cytosol] + proton [cytosol] + Hg2+ [extracellular space] + hydrogenphosphate [cytosol] | several | - | HMPREF0321_RS07910 or HMPREF0321_RS07595 or HMPREF0321_RS04870 or HMPREF0321_RS05915 or HMPREF0321_RS05930 | -
Hypoxanthine Transport | Hypoxanthine [extracellular space] ⇌ Hypoxanthine [cytosol] | several | - | HMPREF0321_RS10130 | -
L-Lactate Reversible Transport via Proton Symport | proton [extracellular space] + L-lactate [extracellular space] ⇌ proton [cytosol] + L-lactate [cytosol] | several | - | HMPREF0321_RS13855 | -
maltohexaose transport via ABC system | ATP [cytosol] + Water [cytosol] + Maltohexaose [extracellular space] → ADP [cytosol] + proton [cytosol] + Maltohexaose [cytosol] + hydrogenphosphate [cytosol] | several | - | (HMPREF0321_RS09520 or HMPREF0321_RS10855) or (HMPREF0321_RS10850 or HMPREF0321_RS09515) or HMPREF0321_RS09510 or HMPREF0321_RS10860 | -
Maltotriose transport via ABC system | ATP [cytosol] + Water [cytosol] + maltotriose [extracellular space] → ADP [cytosol] + proton [cytosol] + maltotriose [cytosol] + hydrogenphosphate [cytosol] | several | 3.6.3 | (HMPREF0321_RS10855 or HMPREF0321_RS09520) and HMPREF0321_RS09510 and (HMPREF0321_RS10850 or HMPREF0321_RS09515) and HMPREF0321_RS10860 | -
maltose transport via ABC system | ATP [cytosol] + Water [cytosol] + Maltose [extracellular space] → ADP [cytosol] + proton [cytosol] + Maltose [cytosol] + hydrogenphosphate [cytosol] | several | 3.6.3.19 | HMPREF0321_RS09510 or ((HMPREF0321_RS10855 or HMPREF0321_RS09520) and HMPREF0321_RS10860 and (HMPREF0321_RS09515 or HMPREF0321_RS10850)) | -
L-methionyl-L-alanine transport via ABC system | ATP [cytosol] + Water [cytosol] + L-methionyl-L-alanine [extracellular space] → ADP [cytosol] + proton [cytosol] + L-methionyl-L-alanine [cytosol] + hydrogenphosphate [cytosol] | several | - | (HMPREF0321_RS02320 or HMPREF0321_RS02295) or HMPREF0321_RS02300 or HMPREF0321_RS02325 or (HMPREF0321_RS02290 or HMPREF0321_RS02335) | -
D-methionine transport via ABC system | ATP [cytosol] + Water [cytosol] + D-Methionine [extracellular space] → ADP [cytosol] + proton [cytosol] + D-Methionine [cytosol] + hydrogenphosphate [cytosol] | several | - | HMPREF0321_RS03225 and HMPREF0321_RS03215 and unknown gene | -
L-methionine S-oxide transport via ABC system | ATP [cytosol] + Water [cytosol] + L-Methionine Sulfoxide [extracellular space] → ADP [cytosol] + proton [cytosol] + L-Methionine Sulfoxide [cytosol] + hydrogenphosphate [cytosol] | several | - | unknown gene and HMPREF0321_RS03215 and HMPREF0321_RS03225 | -
L-methionine R-oxide transport via ABC system | ATP [cytosol] + Water [cytosol] + L-methionine-R-sulfoxide [extracellular space] → ADP [cytosol] + proton [cytosol] + L-methionine-R-sulfoxide [cytosol] + hydrogenphosphate [cytosol] | several | - | HMPREF0321_RS03225 and HMPREF0321_RS03215 and unknown gene | -
L-methionine transport via ABC system | ATP [cytosol] + Water [cytosol] + L-methionine [extracellular space] → ADP [cytosol] + proton [cytosol] + L-methionine [cytosol] + hydrogenphosphate [cytosol] | several | - | HMPREF0321_RS03215 and HMPREF0321_RS03225 and unknown gene | -
manganese transport in via proton symport | proton [extracellular space] + Mn2+ [extracellular space] → proton [cytosol] + Mn2+ [cytosol] | several | - | - | -
Sodium Proton Antiporter (H:Na Is 1:1) | proton [extracellular space] + Sodium [cytosol] ⇌ proton [cytosol] + Sodium [extracellular space] | several | - | HMPREF0321_RS02905 or (HMPREF0321_RS12755 or HMPREF0321_RS13850) or ((HMPREF0321_RS12755 or HMPREF0321_RS13850) and unknown gene) | -
Transport of Ammonium ion | Ammonium [extracellular space] ⇌ Ammonium [cytosol] | several | 3.2.1.18 | - | -
nickel transport via ABC system | ATP [cytosol] + Water [cytosol] + nickel [extracellular space] → ADP [cytosol] + proton [cytosol] + nickel [cytosol] + hydrogenphosphate [cytosol] | several | 3.6.3.24 | HMPREF0321_RS00825 | -
NMN permease | NMN [extracellular space] → NMN [cytosol] | several | - | - | -
O2 transport in via diffusion | O2 [extracellular space] → O2 [cytosol] | several | - | - | -
Octadecanoate transport via proton symport | proton [extracellular space] + octadecanoate (n-C18:0) [extracellular space] → proton [cytosol] + octadecanoate (n-C18:0) [cytosol] | several | - | - | -
Oxalate secretion by diffusion | oxalate(2-) [cytosol] → oxalate(2-) [extracellular space] | several | - | - | -
Lead (Pb+2) ABC transporter | ATP [cytosol] + Water [cytosol] + Lead [cytosol] → ADP [cytosol] + proton [cytosol] + Lead [extracellular space] + hydrogenphosphate [cytosol] | several | - | HMPREF0321_RS04870 or HMPREF0321_RS05915 or HMPREF0321_RS07910 or HMPREF0321_RS07595 or HMPREF0321_RS05930 | -
phosphate transport via ABC system | ATP [cytosol] + Water [cytosol] + hydrogenphosphate [extracellular space] → ADP [cytosol] + proton [cytosol] + 2 hydrogenphosphate [cytosol] | several | 3.6.3.27 | HMPREF0321_RS11045 and HMPREF0321_RS11055 and HMPREF0321_RS11050 and HMPREF0321_RS11060 | -
Transport of Orthophosphate | proton [extracellular space] + hydrogenphosphate [extracellular space] ⇌ proton [cytosol] + hydrogenphosphate [cytosol] | several | 3.2.1.18 | HMPREF0321_RS03820 | -
Diphosphate exporter | Diphosphate [cytosol] → Diphosphate [extracellular space] | several | - | HMPREF0321_RS03820 | -
Transport of Proline via Pat4 | L-proline [extracellular space] ⇌ L-proline [cytosol] | several | - | HMPREF0321_RS10430 or HMPREF0321_RS01510 or HMPREF0321_RS08010 or HMPREF0321_RS06145 | -
L-proline transport via ABC system | ATP [cytosol] + Water [cytosol] + L-proline [extracellular space] → ADP [cytosol] + proton [cytosol] + hydrogenphosphate [cytosol] + L-proline [cytosol] | several | - | HMPREF0321_RS06635 | -
L proline transport in via proton symport | proton [extracellular space] + L-proline [extracellular space] → proton [cytosol] + L-proline [cytosol] | several | - | HMPREF0321_RS06145 or HMPREF0321_RS08010 or HMPREF0321_RS01510 or HMPREF0321_RS10430 | -
putrescine transport in via proton symport | proton [extracellular space] + Putrescine [extracellular space] → proton [cytosol] + Putrescine [cytosol] | several | - | - | -
L-serine reversible transport via proton symport | proton [extracellular space] + L-serine [extracellular space] ⇌ proton [cytosol] + L-serine [cytosol] | several | - | HMPREF0321_RS04030 or HMPREF0321_RS11085 | -
sulfate transport in via proton symport | proton [extracellular space] + sulfate [extracellular space] ⇌ proton [cytosol] + sulfate [cytosol] | several | - | - | -
spermidine transport via ABC system | ATP [cytosol] + Water [cytosol] + Spermidine [extracellular space] → ADP [cytosol] + proton [cytosol] + hydrogenphosphate [cytosol] + Spermidine [cytosol] | several | 3.6.3.31 | - | -
succinate transport via proton symport | proton [extracellular space] + Succinate [extracellular space] ⇌ proton [cytosol] + Succinate [cytosol] | several | - | - | -
thiamine transport via ABC system | ATP [cytosol] + Water [cytosol] + Thiamin [extracellular space] → ADP [cytosol] + proton [cytosol] + hydrogenphosphate [cytosol] + Thiamin [cytosol] | several | - | HMPREF0321_RS08135 and unknown gene and HMPREF0321_RS08130 | -
Thiamine Transport in via Proton Antiport | proton [cytosol] + Thiamin [extracellular space] ⇌ proton [extracellular space] + Thiamin [cytosol] | several | - | HMPREF0321_RS08570 | -
L-tyrosine reversible transport via proton symport | proton [extracellular space] + L-tyrosine [extracellular space] ⇌ proton [cytosol] + L-tyrosine [cytosol] | several | - | - | -
uracil transport in via proton symport reversible | proton [extracellular space] + uracil [extracellular space] ⇌ proton [cytosol] + uracil [cytosol] | several | - | HMPREF0321_RS08570 or HMPREF0321_RS08850 | -
Major Facilitator(MFS) TCDB:2.A.1.14.6 | Chloride [extracellular space] ⇌ Chloride [cytosol] | several | - | - | -
Copper transport via ABC system | ATP [cytosol] + Cu2+ [extracellular space] + Water [cytosol] → ADP [cytosol] + Cu2+ [cytosol] + proton [cytosol] + hydrogenphosphate [cytosol] | several | 3.6.3.4 | HMPREF0321_RS05930 or HMPREF0321_RS05915 or HMPREF0321_RS04870 or HMPREF0321_RS07910 or HMPREF0321_RS07595 | -
Copper export via ATPase | ATP [cytosol] + Cu2+ [cytosol] + Water [cytosol] → ADP [cytosol] + Cu2+ [extracellular space] + proton [cytosol] + hydrogenphosphate [cytosol] | several | 3.6.3, 3.6.3.4 | HMPREF0321_RS04870 or HMPREF0321_RS05915 or HMPREF0321_RS07595 or HMPREF0321_RS07910 or HMPREF0321_RS05930 | -
L-lysine reversible transport via proton symport | proton [extracellular space] + L-lysine [extracellular space] ⇌ proton [cytosol] + L-lysine [cytosol] | several | - | HMPREF0321_RS08005 | -
L-lysine transport out via proton antiport (cytoplasm to extracellular) | proton [extracellular space] + L-lysine [cytosol] → proton [cytosol] + L-lysine [extracellular space] | several | - | HMPREF0321_RS06550 | -
magnesium transport via ABC system | ATP [cytosol] + Water [cytosol] + magnesium [extracellular space] → ADP [cytosol] + proton [cytosol] + magnesium [cytosol] + hydrogenphosphate [cytosol] | several | 3.6.3.2 | - | -
magnesium transport in/out via permease (no H+) | magnesium [cytosol] ⇌ magnesium [extracellular space] | several | - | HMPREF0321_RS14110 or HMPREF0321_RS13420 or HMPREF0321_RS00035 | -